Pathway: Mycolic acid biosynthesis - Novosphingobium capsulatum
KEGG pathway ncp00074
Organism: Novosphingobium capsulatum (Prokaryotes > Bacteria > Alphaproteobacteria > Novosphingobium)
Projected from a reference pathway through KEGG orthologs, so not all of it need apply to this organism.
Only part of this genome's gene assignments is listed here.
Class: Metabolism > Lipid metabolism

## Reactions
* Malonyl-CoA + Acyl-carrier protein => Malonyl-[acyl-carrier protein]. Malonyl-CoA + Acyl-carrier protein <=> CoA + Malonyl-[acyl-carrier protein] (R01626, EC 2.3.1.39). Catalysed by [acyl-carrier-protein] S-malonyltransferase: fabD (U0041_08475).
* Apo-[acyl-carrier protein] => Acyl-carrier protein. CoA + Apo-[acyl-carrier protein] <=> Adenosine 3',5'-bisphosphate + Acyl-carrier protein (R01625, EC 2.7.8.7). Catalysed by holo-[acyl-carrier protein] synthase: acpS (U0041_04595).
